EMBL GEMs Campylobacter helveticus ATCC 51209: Lipopolysaccharide Biosynthesis / Recycling
Organism: Campylobacter helveticus ATCC 51209
34 reactions and 18 genes.
The model file names no subsystems; reactions are grouped by the subsystem or pathway that their identifiers have in BiGG, VMH, KEGG or MetaCyc, so a group may be only a fragment of its pathway.

- D-Arabinose 5-phosphate + H2O + Phosphoenolpyruvate => 3-Deoxy-D-manno-octulosonate 8-phosphate + Phosphate in the cytosol. 3-deoxy -D-manno-octulosonic -acid 8-phosphate synthase (EC 2.5.1.55), encoded by kdsA.
- H2O + 3-Deoxy-D-manno-octulosonate 8-phosphate => 3-Deoxy-D-manno-2-octulosonate + Phosphate in the cytosol. 3-deoxy-manno-octulosonate-8-phosphatase (EC 3.1.3.45), encoded by CHELV3228_RS04895.
- Sedoheptulose 7-phosphate => D-Glycero-D-manno-heptose 7-phosphate in the cytosol. Sedoheptulose 7-phosphate isomerase (EC 5.3.1.28), encoded by gmhA2.
- ATP + D-Glycero-D-manno-heptose 7-phosphate => ADP + D-Glycero-D-manno-heptose 1,7-bisphosphate + H+ in the cytosol. D-glycero-D-manno-heptose 7-phosphate kinase, encoded by rfaE1.
- D-Glycero-D-manno-heptose 1,7-bisphosphate + H2O => D-Glycero-D-manno-heptose 1-phosphate + Phosphate in the cytosol. D-glycero-D-manno-heptose 1,7-bisphosphate phosphatase, encoded by CHELV3228_RS03120.
- ATP + D-Glycero-D-manno-heptose 1-phosphate + H+ => ADP-D-glycero-D-manno-heptose + Diphosphate in the cytosol. D-glycero-D-manno-hepose 1-phosphate adenyltransferase (EC 2.7.7.70), encoded by rfaE1.
- ADP-D-glycero-D-manno-heptose => ADP-L-glycero-D-manno-heptose in the cytosol. ADP-D-glycero-D-manno-heptose epimerase (EC 5.1.3.20), encoded by rfaD.
- ADP-L-glycero-D-manno-heptose + KDO(2)-lipid (A) => ADP + H+ + Heptosyl-kdo2-lipidA in the cytosol. Heptosyltransferase I (LPS core synthesis) (EC 2.4), no gene assigned.
- ADP-L-glycero-D-manno-heptose + Heptosyl-kdo2-lipidA => ADP + H+ + Heptosyl-heptosyl-kdo2-lipidA in the cytosol. Heptosyltransferase II (LPS core synthesis) (EC 2), encoded by waaF.
- Heptosyl-heptosyl-kdo2-lipidA + UDPglucose => H+ + UDP + Glucosyl-heptosyl-heptosyl-kdo2-lipidA in the cytosol. Glucosyltransferase (LPS core synthesis) (glucosyl-(1->4Hep1)-heptosyl-(1->3)-heptosyl-(1->5)-kdo2-lipidA), encoded by CHELV3228_RS02745.
- ADP-L-glycero-D-manno-heptose + Glucosyl-heptosyl-heptosyl-kdo2-lipidA => ADP + H+ + Heptosyl-glucosyl-heptosyl-heptosyl-kdo2-lipidA in the cytosol. Heptosyltransferase (LPS core synthesis) (heptosyl-(1->3Hep2)-glucosyl-(1->4Hep1)-heptosyl-(1->3)-heptosyl-(1->5)-kdo2-lipidA), no gene assigned.
- ATP [cytosol] + H2O [cytosol] + Heptosyl-glucosyl-heptosyl-heptosyl-kdo2-lipidA [cytosol] => ADP [cytosol] + H+ [cytosol] + Phosphate [cytosol] + Heptosyl-glucosyl-heptosyl-heptosyl-kdo2-lipidA [periplasm]. Geobacter metallireucens modelified lipid A transport via ABC system (periplasm), encoded by CHELV3228_RS02650.
- Undecaprenyl phosphate-4-amino-4-deoxy-L-arabinose + Heptosyl-glucosyl-heptosyl-heptosyl-kdo2-lipidA => Undecaprenyl phosphate + 4-Amino-4-deoxy-L-arabinose modified core oligosaccharide lipid A (G. metallireducens, variant 1) in the periplasm. 4-amino-4-deoxy-L-arabinotransferase (LPS lipid A modification, periplasmic face of membrane)), no gene assigned.
- ATP [cytosol] + H2O [cytosol] + 4-Amino-4-deoxy-L-arabinose modified core oligosaccharide lipid A (G. metallireducens, variant 1) [periplasm] => ADP [cytosol] + H+ [cytosol] + Phosphate [cytosol] + 4-Amino-4-deoxy-L-arabinose modified core oligosaccharide lipid A (G. metallireducens, variant 1) [extracellular space]. G. metallireducens core lipid A transport via ABC system (periplasm to extracellular), no gene assigned.
- Undecaprenyl phosphate [periplasm] => Undecaprenyl phosphate [cytosol]. Undecaprenyl phosphate transport (cytoplasm to periplasm), no gene assigned.
- (R)-3-Hydroxytetradecanoyl-[acyl-carrier protein] + UDP-N-acetyl-D-glucosamine <=> Acyl carrier protein + UDP-3-O-(3-hydroxytetradecanoyl)-N-acetylglucosamine in the cytosol. UDP-N-acetylglucosamine acyltransferase (EC 2.3.1.129), encoded by lpxA or (acpP and lpxA).
- H2O + UDP-3-O-(3-hydroxytetradecanoyl)-N-acetylglucosamine => Acetate + UDP-3-O-(3-hydroxytetradecanoyl)-D-glucosamine in the cytosol. UDP-3-O-acetylglucosamine deacetylase (EC 3.5.1.108), no gene assigned.
- (R)-3-Hydroxytetradecanoyl-[acyl-carrier protein] + UDP-3-O-(3-hydroxytetradecanoyl)-D-glucosamine => Acyl carrier protein + H+ + UDP-2,3-bis(3-hydroxytetradecanoyl)glucosamine in the cytosol. UDP-3-O-(3-hydroxymyristoyl)glucosamine acyltransferase (EC 2.3.1.191), encoded by pglD.
- 2,3-Bis(3-hydroxytetradecanoyl)-beta-D-glucosaminyl 1-phosphate + UDP-2,3-bis(3-hydroxytetradecanoyl)glucosamine => H+ + Lipid A Disaccharide + UDP in the cytosol. Lipid A disaccaride synthase (EC 2.4.1.182), no gene assigned.
- ATP + Lipid A Disaccharide => ADP + H+ + 2,3,2'3'-Tetrakis(beta-hydroxymyristoyl)-D-glucosaminyl-1,6-beta-D-glucosamine 1,4'-bisphosphate in the cytosol. Tetraacyldisaccharide 4'kinase (EC 2.7.1.130), encoded by CHELV3228_RS07250.
- CMP-3-deoxy-D-manno-octulosonate + 2,3,2'3'-Tetrakis(beta-hydroxymyristoyl)-D-glucosaminyl-1,6-beta-D-glucosamine 1,4'-bisphosphate => CMP + H+ + KDO-lipid IV(A) in the cytosol. 3-deoxy-D-manno-octulosonic acid transferase (EC 2.4.99.12), no gene assigned.
- CMP-3-deoxy-D-manno-octulosonate + KDO-lipid IV(A) => CMP + H+ + KDO(2)-lipid IV(A) in the cytosol. 3-deoxy-D-manno-octulosonic acid transferase (EC 2.4.99.13), no gene assigned.
- Dodecanoyl-ACP (n-C12:0ACP) + KDO(2)-lipid IV(A) => Acyl carrier protein + KDO(2)-lipid IV(A) with laurate in the cytosol. Endotoxin Synthesis (lauroyl transferase) (EC 2.3.1.241), encoded by CHELV3228_RS02750.
- KDO(2)-lipid IV(A) with laurate + Myristoyl-ACP (n-C14:0ACP) => Acyl carrier protein + KDO(2)-lipid (A) in the cytosol. Endotoxin Synthesis (myristoyl transferase) (EC 2.3.1.243), no gene assigned.
- ATP [cytosol] + H2O [cytosol] + KDO(2)-lipid (A) [cytosol] => ADP [cytosol] + H+ [cytosol] + Phosphate [cytosol] + KDO(2)-lipid (A) [periplasm]. Lipid A transport via ABC system (periplasm), encoded by pglK or CHELV3228_RS02650.
- KDO(2)-lipid (A) [periplasm] => KDO(2)-lipid (A) [extracellular space]. Lipid A transport via vector (periplasm to extracellular), no gene assigned.
- Cis-hexadec-9-enoyl-[acyl-carrier protein] (n-C16:1) + KDO(2)-lipid IV(A) => Acyl carrier protein + KDO(2)-lipid IV(A) with palmitoleoyl in the cytosol. Endotoxin Synthesis (palmitoleoyl ACP), no gene assigned.
- KDO(2)-lipid IV(A) with palmitoleoyl + Myristoyl-ACP (n-C14:0ACP) => Acyl carrier protein + Cold adapted KDO(2)-lipid (A) in the cytosol. Endotoxin Synthesis (myristoyl transferase), no gene assigned.
- ATP [cytosol] + H2O [cytosol] + Cold adapted KDO(2)-lipid (A) [cytosol] => ADP [cytosol] + H+ [cytosol] + Phosphate [cytosol] + Cold adapted KDO(2)-lipid (A) [periplasm]. Lipid (cold) A transport via ABC system (periplasm), encoded by pglK.
- Cold adapted KDO(2)-lipid (A) [periplasm] => Cold adapted KDO(2)-lipid (A) [extracellular space]. Cold lipid A transport via vector (periplasm to extracellular), no gene assigned.
- H2O + UDP-2,3-bis(3-hydroxytetradecanoyl)glucosamine => 2 H+ + 2,3-Bis(3-hydroxytetradecanoyl)-beta-D-glucosaminyl 1-phosphate + UMP in the cytosol. UDP-sugar hydrolase (EC 3.6.1.54), no gene assigned.
- Nicotinamide adenine dinucleotide + UDP-D-glucuronate => CO2 + Nicotinamide adenine dinucleotide - reduced + UDP-4-keto-pyranose in the cytosol. UDP-glucuronate C-4'' decarboxylase (EC 1.1.1.305), encoded by CHELV3228_RS02610.
- L-Glutamate + UDP-4-keto-pyranose <=> 2-Oxoglutarate + Uridine 5''-diphospho-{beta}-4-deoxy-4-amino-L-arabinose in the cytosol. UDP-4''-ketopentose:UDP-4-amino-4-deoxy-L-arabinose aminotransferase (EC 2.6.1.87), encoded by pseC or CHELV3228_RS08375.
- Undecaprenyl phosphate-4-amino-4-deoxy-L-arabinose [cytosol] => Undecaprenyl phosphate-4-amino-4-deoxy-L-arabinose [periplasm]. Transport (cytoplasm to periplasm), no gene assigned.

Genes: rfaD, CHELV3228_RS02750, CHELV3228_RS02745, CHELV3228_RS02650, rfaE1, CHELV3228_RS03120, waaF, CHELV3228_RS04895, kdsA, pglK, gmhA2, CHELV3228_RS07250, pglD, lpxA, acpP, CHELV3228_RS02610, pseC, CHELV3228_RS08375